L-lysine degradation via saccharopine pathway in Sphingorhabdus wooponensis

Class: Amino-acid degradation. Proteins placed by automatic annotation (unreviewed entries).

Sub-pathway: glutaryl-CoA from L-lysine
Step 6 of 6: dihydrolipoyllysine-residue succinyltransferase (EC 2.3.1.61). Genes: odhB (D7D48_10375, A0A3R8R398)
  N(6)-[(R)-dihydrolipoyl]-L-lysyl-[protein] + succinyl-CoA = N(6)-[(R)-S(8)-succinyldihydrolipoyl]-L-lysyl-[protein] + CoA [RHEA:15213]
